Estrogen-dependent gene expression

Organism: Drosophila melanogaster
Source: Reactome R-DME-9018519

Inferred computationally, by protein orthology, from the curated human pathway; names of forms and residue numbers follow that pathway's proteins.

Parent pathway: ESR-mediated signaling

References, PMID: 15345050, 22056668, 25597633, 10873660, 25303530, 19274700, 23810978, 20148673, 27288742, 23192763, 28539435, 23684889, 18377699, 18301785, 17510434, 21151129, 17013392, 24071518, 23850489, 23954741, 19339991

Steps, following the curated links (steps without a link are placed after those that make their inputs):

(1) KDM1A is recruited to MYC and BCL2 genes
Inputs: MYC gene, BLC2 gene:H3K9me2, HIST1H2AC nucleosome:ESR1:ESTG + KDM1A (Su(var)3-3)
Outputs: MYC gene, BCL2 gene: H3K9me2, HIST1H2AC nucleosome:ESR1:ESTG:KDM1A
Takes place in: nucleoplasm
Where:
  MYC gene, BLC2 gene:H3K9me2, HIST1H2AC nucleosome:ESR1:ESTG = complex of Nucleosome with H3K9me2 and HIST1H2AC:, Ghost homologue of MYC gene, BCL2 gene, ESR1 dimer:ESTG
  Nucleosome with H3K9me2 and HIST1H2AC: = complex of 2 Ghost homologue of HIST1H2AC, 2 His4:CG33889, 2 Histone H2B, 2 Histone H3 dimethylated at lysine-9
  Histone H2B = any of His2B(2-126)
  Histone H3 dimethylated at lysine-9 = any of His3:CG33845(2-136) {N6,N6-dimethyl-L-lysine at 10}, Homologues of Me2K-10-H3F3A
  Homologues of Me2K-10-H3F3A = any of His3.3A {N6,N6-dimethyl-L-lysine at 10}, His3.3B {N6,N6-dimethyl-L-lysine at 10}
  ESR1 dimer:ESTG = complex of 2 ESTG, ESR1 homodimer
  ESTG = estrogen
  ESR1 homodimer = complex of 2 Homologues of ESR1
  Homologues of ESR1 = any of kni(1-595), knrl(1-595), eg(1-595), ERR(1-595)
  MYC gene, BCL2 gene: H3K9me2, HIST1H2AC nucleosome:ESR1:ESTG:KDM1A = complex of MYC gene, BLC2 gene:H3K9me2, HIST1H2AC nucleosome:ESR1:ESTG, KDM1A (Su(var)3-3)
References, PMID: 18187655, 19098913, 17277772, 24371278
Followed by: step 2

(2) KDM1A demethylates H3 on MYC and BCL genes in response to estrogen
Inputs: MYC gene, BCL2 gene: H3K9me2, HIST1H2AC nucleosome:ESR1:ESTG:KDM1A
Outputs: MYC gene, BCL2 gene:HIST1H2AC nucleosome:ESR1:ESTG + KDM1A (Su(var)3-3)
Takes place in: nucleoplasm
Catalysed by: MYC gene, BCL2 gene: H3K9me2, HIST1H2AC nucleosome:ESR1:ESTG:KDM1A, histone H3K9 demethylase activity (active unit: KDM1A (Su(var)3-3)) (EC 1.14.11.66, 1.14.11.65)
Where:
  MYC gene, BCL2 gene:HIST1H2AC nucleosome:ESR1:ESTG = complex of HIST1H2AC nucleosome, Ghost homologue of MYC gene, BCL2 gene, ESR1 dimer:ESTG
  HIST1H2AC nucleosome = complex of 2 Histone H3, 2 Ghost homologue of HIST1H2AC, 2 His4:CG33889, 2 Histone H2B
  Histone H3 = any of His3:CG33845(1-136), Homologues of H3F3A
  Homologues of H3F3A = any of His3.3A, His3.3B
References, PMID: 19098913, 24371278
Followed by: step 3

(3) EP300 is recruited to MYC and BCL2 genes
Inputs: MYC gene, BCL2 gene:HIST1H2AC nucleosome:ESR1:ESTG + nej(2-2414)
Outputs: MYC gene, BCL2 gene:HIST1H2AC nucleosome:ESR1:ESTG:EP300
Takes place in: nucleoplasm
Where:
  MYC gene, BCL2 gene:HIST1H2AC nucleosome:ESR1:ESTG:EP300 = complex of MYC gene, BCL2 gene:HIST1H2AC nucleosome:ESR1:ESTG, nej(2-2414)
References, PMID: 24371278

(4) TBP and TFIIA bind TATA box on ESR1:estrogen bound TFF1 gene promoter
Inputs: TFIIA + TBP + ESR1:estrogen:TFF1 gene:FOXA1:GATA3:DDX5
Outputs: TBP:TFIIA:DDX5:ESR1:estrogen:TFF1 gene:FOXA1:GATA3
Takes place in: nucleoplasm
Where:
  TFIIA = complex of TfIIA-S, TfIIA-L(275-376), TfIIA-L(1-274)
  ESR1:estrogen:TFF1 gene:FOXA1:GATA3:DDX5 = complex of Ghost homologue of DDX5, ESR1:estrogen:TFF1 gene:FOXA1:GATA3
  ESR1:estrogen:TFF1 gene:FOXA1:GATA3 = complex of TFF1 gene:FOXA1:GATA3, ESR1 dimer:estrogen
  TFF1 gene:FOXA1:GATA3 = complex of fkh, Homologues of GATA3, Ghost homologue of TFF1 gene
  Homologues of GATA3 = any of srp(1-443), grn(1-443), GATAe(1-443), GATAd(1-443)
  ESR1 dimer:estrogen = complex of 2 Homologues of ESR1, 2 Estrogens
  Estrogens = any of E1, EST17b, estriol, estetrol
  E1 = estrone
  EST17b = 17beta-estradiol
  TBP:TFIIA:DDX5:ESR1:estrogen:TFF1 gene:FOXA1:GATA3 = complex of TFIIA, TBP, ESR1:estrogen:TFF1 gene:FOXA1:GATA3:DDX5
References, PMID: 14675539, 17495528

(5) CARM1 binds TBP:TFIIA:DDX5:ESR1:estrogen:TFF1 gene
Inputs: CARM1 (Art4) + TBP:TFIIA:DDX5:ESR1:estrogen:TFF1 gene:FOXA1:GATA3
Outputs: CARM1:TBP:TFIIA:DDX5:ESR1:estrogen:TFF1 gene:FOXA1:GATA3
Takes place in: nucleoplasm
Where:
  CARM1:TBP:TFIIA:DDX5:ESR1:estrogen:TFF1 gene:FOXA1:GATA3 = complex of CARM1 (Art4), TBP:TFIIA:DDX5:ESR1:estrogen:TFF1 gene:FOXA1:GATA3
References, PMID: 14631847, 14675539, 11010967, 12498683
Followed by: step 7

(6) PRMT1 binds TBP:TFIIA:DDX5:ESR1:estrogen:TFF1 gene
Inputs: TBP:TFIIA:DDX5:ESR1:estrogen:TFF1 gene:FOXA1:GATA3 + Art1
Outputs: ESR1:estrogen:TFF1 gene:DDX5:TBP:TFIIA:PRMT1:FOXA1:GATA3
Takes place in: nucleoplasm
Where:
  ESR1:estrogen:TFF1 gene:DDX5:TBP:TFIIA:PRMT1:FOXA1:GATA3 = complex of TBP:TFIIA:DDX5:ESR1:estrogen:TFF1 gene:FOXA1:GATA3, Art1
References, PMID: 28539435, 14631847, 14675539
Followed by: step 7

(7) Histone acetyltransferases are recruited to the TFF1 gene
Inputs: histone acetyltransferases + ESR1:estrogen:TFF1 gene:FOXA1:GATA3:DDX5:TBP:TFIIA:CARM1,PRMT1
Outputs: ESR1:estrogen:TFF1gene:FOXA1:GATA3:DDX5:TBP:TFIIA:CARM1,PRMT1:HATs
Takes place in: nucleoplasm
Where:
  histone acetyltransferases = any of tai(2-1441), KAT5 (Tip60), nej(2-2414), Gcn5(1-832)
  ESR1:estrogen:TFF1 gene:FOXA1:GATA3:DDX5:TBP:TFIIA:CARM1,PRMT1 = any of CARM1:TBP:TFIIA:DDX5:ESR1:estrogen:TFF1 gene:FOXA1:GATA3, ESR1:estrogen:TFF1 gene:DDX5:TBP:TFIIA:PRMT1:FOXA1:GATA3
  ESR1:estrogen:TFF1gene:FOXA1:GATA3:DDX5:TBP:TFIIA:CARM1,PRMT1:HATs = complex of histone acetyltransferases, ESR1:estrogen:TFF1 gene:FOXA1:GATA3:DDX5:TBP:TFIIA:CARM1,PRMT1
References, PMID: 28539435, 14675539

(8) NCOA1 binds ESR1:estrogen:TGFA gene
Inputs: ESR1 dimer:estrogen:TGFA gene promoter + tai(2-1441)
Outputs: ESR1 dimer:estrogen:TFGA gene:NCOA1
Takes place in: nucleoplasm
Where:
  ESR1 dimer:estrogen:TGFA gene promoter = complex of ESR1 dimer:estrogen, Ghost homologue of TGFA Gene
  ESR1 dimer:estrogen:TFGA gene:NCOA1 = complex of ESR1 dimer:estrogen:TGFA gene promoter, tai(2-1441)
References, PMID: 8197458, 7937828, 8876171
Followed by: step 9

(9) NCOA1 recruits EP300 to TGFA promoter
Inputs: nej(2-2414) + ESR1 dimer:estrogen:TFGA gene:NCOA1
Outputs: ESR1:estrogen:TFGA gene:NCOA1:EP300
Takes place in: nucleoplasm
Where:
  ESR1:estrogen:TFGA gene:NCOA1:EP300 = complex of nej(2-2414), ESR1 dimer:estrogen:TFGA gene:NCOA1
References, PMID: 14631847, 28539435, 8197458, 7937828, 8876171

(10) ESR1:ESTG:P-TEFb recruited to paused RNA polymerase II on MYB gene
Inputs: ESR1:ESTG:P-TEFb + MYB gene:hypophosphorylated RNA polymerase II:TFIIF
Outputs: MYB gene:hypophosphorylated RNA polymerase II:TFIIF:ESR1:ESTG:P-TEFb
Takes place in: nucleoplasm
Where:
  ESR1:ESTG:P-TEFb = complex of P-TEFb(Cyclin T1:Cdk9) complex, ESR1 dimer:ESTG
  P-TEFb(Cyclin T1:Cdk9) complex = complex of CycT, CDK9
  MYB gene:hypophosphorylated RNA polymerase II:TFIIF = complex of Ghost homologue of MYB gene, RNA Polymerase II holoenzyme complex (hypophosphorylated):TFIIF complex
  RNA Polymerase II holoenzyme complex (hypophosphorylated):TFIIF complex = complex of p-S5(CTD)-POLR2A (Polr2A), POLR2J, POLR2B, POLR2E, POLR2I, POLR2H, POLR2F, POLR2C, POLR2G, POLR2K, POLR2L, TFIIF, POLR2D
  p-S5(CTD)-POLR2A (Polr2A): with O-phospho-L-serine at 1843, O-phospho-L-serine at 1850, O-phospho-L-serine at 1857, O-phospho-L-serine at 1864, O-phospho-L-serine at 1871, O-phospho-L-serine at 1878, O-phospho-L-serine at 1892, O-phospho-L-serine at 1899, O-phospho-L-serine at 1906, O-phospho-L-serine at 1913, O-phospho-L-serine at 1920, O-phospho-L-serine at 1927, O-phospho-L-serine at 1934
  TFIIF = complex of TfIIFalpha, TfIIFbeta
  MYB gene:hypophosphorylated RNA polymerase II:TFIIF:ESR1:ESTG:P-TEFb = complex of Ghost homologue of MYB gene, RNA Polymerase II holoenzyme complex (hypophosphorylated):TFIIF complex, ESR1:ESTG:P-TEFb
References, PMID: 2181374, 3498214, 3281094, 22492511, 15276198, 17690249, 12959972, 17013392, 11034064, 18476782
Followed by: step 11

(11) p-TEFb phosphorylates serine 2 in RNA polymerase II CTD
Inputs: MYB gene:hypophosphorylated RNA polymerase II:TFIIF:ESR1:ESTG:P-TEFb + 52 ATP
Outputs: 52 ADP + MYB gene:hyperphosphorylated RNA polymerase II:TFIIF:ESR1:ESTG:P-TEFb
Takes place in: nucleoplasm
Catalysed by: MYB gene:hypophosphorylated RNA polymerase II:TFIIF:ESR1:ESTG:P-TEFb, protein serine/threonine kinase activity (active unit: CDK9) (EC 2.7.11.-)
Where:
  MYB gene:hyperphosphorylated RNA polymerase II:TFIIF:ESR1:ESTG:P-TEFb = complex of Ghost homologue of MYB gene, RNA Polymerase II holoenzyme complex (hyperphosphorylated):TFIIF complex, ESR1:ESTG:P-TEFb
  RNA Polymerase II holoenzyme complex (hyperphosphorylated):TFIIF complex = complex of TFIIF, RNA Polymerase II holoenzyme complex (hyperphosphorylated)
  RNA Polymerase II holoenzyme complex (hyperphosphorylated) = complex of p-S2,S5(CTD)-POLR2A (Polr2A), POLR2G, POLR2J, POLR2B, POLR2E, POLR2K, POLR2I, POLR2L, POLR2H, POLR2F, POLR2C, POLR2D
  p-S2,S5(CTD)-POLR2A (Polr2A): with O-phospho-L-serine at 1843, O-phospho-L-serine at 1847, O-phospho-L-serine at 1850, O-phospho-L-serine at 1857, O-phospho-L-serine at 1861, O-phospho-L-serine at 1864, O-phospho-L-serine at 1868, O-phospho-L-serine at 1871, O-phospho-L-serine at 1875, O-phospho-L-serine at 1878, O-phospho-L-serine at 1882, O-phospho-L-serine at 1889, O-phospho-L-serine at 1892, O-phospho-L-serine at 1896, O-phospho-L-serine at 1899, O-phospho-L-serine at 1906, O-phospho-L-serine at 1910, O-phospho-L-serine at 1913, O-phospho-L-serine at 1917, O-phospho-L-serine at 1920, O-phospho-L-serine at 1924, O-phospho-L-serine at 1927, O-phospho-L-serine at 1931, O-phospho-L-serine at 1934
References, PMID: 22492511, 17690249

(12) NCOA3 binds ESR1:estrogen:TFGA gene
Inputs: ESR1 dimer:estrogen:TGFA gene promoter + 2 tai(1-1424)
Outputs: ESR1:estrogen:ERE:NCOA3:TFGA gene
Takes place in: nucleoplasm
Where:
  ESR1:estrogen:ERE:NCOA3:TFGA gene = complex of ESR1 dimer:estrogen:TGFA gene promoter, 2 tai(1-1424)
References, PMID: 25728767, 9338790
Followed by: step 13

(13) NCOA3 recruits EP300 to ESR1:estrogen:TFGA gene:NCOA3
Inputs: ESR1:estrogen:ERE:NCOA3:TFGA gene + nej(2-2414)
Outputs: ESR1:estrogen:ERE:NCOA3:EP300
Takes place in: nucleoplasm
Where:
  ESR1:estrogen:ERE:NCOA3:EP300 = complex of ESR1:estrogen:ERE:NCOA3:TFGA gene, nej(2-2414)
References, PMID: 25728767

(14) RUNX1 binds ESR1
Inputs: RUNX1:CBFB + ESR1 dimer:ESTG
Outputs: RUNX1:CBFB:ESR1:estrogen
Takes place in: nucleoplasm
Where:
  RUNX1:CBFB = complex of Bgb, Homologues of RUNX1
  Homologues of RUNX1 = any of RunxA(1-453), run(1-453), RunxB(1-453), lz(1-453)
  RUNX1:CBFB:ESR1:estrogen = complex of RUNX1:CBFB, ESR1 dimer:ESTG
References, PMID: 20547749
Follows, from another pathway: CBFB binds RUNX1 (in Regulation of RUNX1 Expression and Activity); ESR dimerizes (in ESR-mediated signaling)

(15) Progesterone stimulation promotes PGR:P4 binding to ESR1:ESTG
Inputs: ESR1 dimer:ESTG + HSP90:ATP:PTGES3:FKBP52:PGR:P4
Outputs: HSP90:HSP90 + Fkbp59(2-459) + 2 cPges (p23) + ADP + Pi + ESR1:ER:PGR:P4
Takes place in: nucleoplasm
Catalysed by: HSP90:ATP:PTGES3:FKBP52:PGR:P4, ATP hydrolysis activity (active unit: HSP90:HSP90) (EC 3.6.1.3)
Where:
  HSP90:ATP:PTGES3:FKBP52:PGR:P4 = complex of HSP90:HSP90, Fkbp59(2-459), 2 cPges (p23), ATP, PGR:P4
  HSP90:HSP90 = any of HSP90, HSP90-beta dimer
  HSP90 = complex of 2 HSP90AA1 (Hsp83)
  HSP90-beta dimer = complex of 2 HSP90AB1 (Hsp83)
  PGR:P4 = complex of P4, Homologues of PGR
  P4 = progesterone
  Homologues of PGR = any of kni(1-933), knrl(1-933), eg(1-933), ERR(1-933)
  ESR1:ER:PGR:P4 = complex of ESR1 dimer:ESTG, PGR:P4
References, PMID: 19274700, 12612073, 26153859

(16) ESR1 binds to TFF1 gene promoter
Inputs: TFF1 gene:FOXA1:GATA3 + ESR1 dimer:estrogen
Outputs: ESR1:estrogen:TFF1 gene:FOXA1:GATA3
Takes place in: nucleoplasm
References, PMID: 16980581, 22056668, 18322535, 9388265, 18805503, 16087863, 2919170, 11136970, 23192763, 11452016, 14675539, 23172872, 17013392

(17) ERBB4s80 forms a complex with estrogen receptor ESR1
Inputs: ERBB4s80 + ESR1 dimer:ESTG
Outputs: ERBB4s80:ESR1:estrogen
Takes place in: nucleoplasm
Where:
  ERBB4s80 = any of ERBB4jmAcyt1s80 dimer, ERBB4jmAcyt2s80 dimer
  ERBB4jmAcyt1s80 dimer = complex of 2 phospho-ERBB4jmAcyt1s80 (Egfr)
  phospho-ERBB4jmAcyt1s80 (Egfr): with O4'-phospho-L-tyrosine at 1056, O4'-phospho-L-tyrosine at 1188, O4'-phospho-L-tyrosine at 1242
  ERBB4jmAcyt2s80 dimer = complex of 2 phospho-ERBB4jmAcyt2s80 (Egfr)
  phospho-ERBB4jmAcyt2s80 (Egfr): with O4'-phospho-L-tyrosine at 1172, O4'-phospho-L-tyrosine at 1226
  ERBB4s80:ESR1:estrogen = complex of ERBB4s80, ESR1 dimer:ESTG
References, PMID: 16912174
Follows, from another pathway: Translocation of ERBB4s80 to the nucleus (in Nuclear signaling by ERBB4); ESR dimerizes (in ESR-mediated signaling)

(18) FOXA1 and GATA3 bind to CCND1 promoter
Inputs: fkh + Homologues of GATA3 + CCND1 gene:H3K4me2 nucleosome:YY1:HDAC1
Outputs: pho + CCND1 gene:H3K4me2 nucleosome:FOXA1:GATA3 + HDAC1(1-482)
Takes place in: nucleoplasm
Where:
  CCND1 gene:H3K4me2 nucleosome:YY1:HDAC1 = complex of pho, Ghost homologue of CCND1 gene, Nucleosome with H3K4me2, HDAC1(1-482)
  Nucleosome with H3K4me2 = complex of 2 Histone H3 (H3K4me2), 2 His4:CG33889, 2 Histone H2B, 2 Histone H2A
  Histone H3 (H3K4me2) = any of Homologues of Me2K5-H3F3A, His3:CG33845(2-136) {N6,N6-dimethyl-L-lysine at 5}
  Homologues of Me2K5-H3F3A = any of His3.3A {N6,N6-dimethyl-L-lysine at 5}, His3.3B {N6,N6-dimethyl-L-lysine at 5}
  Histone H2A = any of His2Av
  CCND1 gene:H3K4me2 nucleosome:FOXA1:GATA3 = complex of fkh, Ghost homologue of CCND1 gene, Homologues of GATA3, Nucleosome with H3K4me2
References, PMID: 16980581, 22056668, 16087863, 16113099, 21878914, 21934649, 23192763, 15282324, 27062924, 16009131, 18358809, 23172872, 21151129, 18533032

(19) ESR1:ESTG and EP300 are recruited to TFF3 promoter
Inputs: TFF3 gene:FOXA1:GATA3 + nej(2-2414) + ESR1 dimer:ESTG
Outputs: TFF3 gene:FOXA1:GATA3:ESR1:ESTG:EP300
Takes place in: nucleoplasm
Where:
  TFF3 gene:FOXA1:GATA3 = complex of fkh, Homologues of GATA3, Ghost homologue of TFF3 gene
  TFF3 gene:FOXA1:GATA3:ESR1:ESTG:EP300 = complex of TFF3 gene:FOXA1:GATA3, nej(2-2414), ESR1 dimer:ESTG
References, PMID: 22056668, 16087863, 23172872
Follows, from another pathway: ESR dimerizes (in ESR-mediated signaling)

(20) HATs and coactivators are recruited to the CTSD gene
Inputs: btd(2-785) + CTSD gene:ESR1:ESTG + Usf(1-310) + Usf(1-346) + MED1 + nej(2-2414) + tai(1-1424)
Outputs: CTSD gene:ESR1:ESTG:SP1:USF1:USF2:NCOA:EP300:MED1
Takes place in: nucleoplasm
Where:
  CTSD gene:ESR1:ESTG = complex of Ghost homologue of CTSD gene, 2 ESR1 dimer:ESTG
  CTSD gene:ESR1:ESTG:SP1:USF1:USF2:NCOA:EP300:MED1 = complex of btd(2-785), CTSD gene:ESR1:ESTG, Usf(1-310), Usf(1-346), MED1, nej(2-2414), tai(1-1424)
References, PMID: 19383337, 11345900, 9731700, 11136970, 9611253, 8195246, 11165043

Genes (55): Art1, Art4, Bgb, Cdk9, CycT, ERR, Egfr, Fkbp59, GATAd, GATAe, Gcn5, HDAC1, His2Av, His2B, His3, His3.3A, His3.3B, His4, Hsp83, MED1, Polr2A, Polr2B, Polr2C, Polr2D, Polr2E, Polr2F, Polr2G, Polr2H, Polr2I, Polr2J, Polr2K, Polr2L, RunxA, RunxB, Su(var)3-3, Tbp, TfIIA-L, TfIIA-S, TfIIFalpha, TfIIFbeta, Tip60, Usf, btd, eg, fkh, grn, kni, knrl, lz, nej, p23, pho, run, srp, tai